Pentose phosphate pathway in Cottoperca gobio

Class: Carbohydrate degradation. Proteins placed by automatic annotation (unreviewed entries).

Sub-pathway: D-glyceraldehyde 3-phosphate and beta-D-fructose 6-phosphate from D-ribose 5-phosphate and D-xylulose 5-phosphate (non-oxidative stage)
Step 2 of 3: transaldolase (EC 2.2.1.2). Genes: taldo1 (A0A6J2PH78)
  D-sedoheptulose 7-phosphate + D-glyceraldehyde 3-phosphate = D-erythrose 4-phosphate + beta-D-fructose 6-phosphate [RHEA:17053]

Sub-pathway: D-ribulose 5-phosphate from D-glucose 6-phosphate (oxidative stage)
Step 1 of 3: glucose-6-phosphate dehydrogenase (NADP(+)) (EC 1.1.1.49); glucose-6-phosphate dehydrogenase [NAD(P)(+)] (EC 1.1.1.363). Genes: LOC115010712 (A0A6J2Q0U8), LOC115010629 (A0A6J2Q1L7)
  D-glucose 6-phosphate + NADP(+) = 6-phospho-D-glucono-1,5-lactone + NADPH + H(+) [RHEA:15841]
Step 2 of 3: 6-phosphogluconolactonase (EC 3.1.1.31). Genes: pgls (A0A6J2Q2R4)
  6-phospho-D-glucono-1,5-lactone + H2O = 6-phospho-D-gluconate + H(+) [RHEA:12556]
Step 3 of 3: phosphogluconate dehydrogenase (NADP(+)-dependent, decarboxylating) (EC 1.1.1.44). Genes: pgd (A0A6J2PYV7)
  6-phospho-D-gluconate + NADP(+) = D-ribulose 5-phosphate + CO2 + NADPH [RHEA:10116]

Not placed at a step:
Other members. Genes: h6pd (A0A6J2PRU4), rpia (A0A6J2S5G9)
